Selenocysteinyl-tRNA(Sec) biosynthesis in Leiothrix lutea

Class: Aminoacyl-tRNA biosynthesis. Proteins placed by automatic annotation (unreviewed entries).

Sub-pathway: selenocysteinyl-tRNA(Sec) from L-seryl-tRNA(Sec) (archaeal/eukaryal route)
Step 2 of 2: O-phospho-L-seryl-tRNA(Sec):L-selenocysteinyl-tRNA synthase (EC 2.9.1.2). Genes: Sepsecs (LEILUT_R03717, A0A7L1ZTZ7)
  O-phospho-L-seryl-tRNA(Sec) + selenophosphate + H2O = L-selenocysteinyl-tRNA(Sec) + 2 phosphate [RHEA:25041]
